Type III secretion system in Kitasatospora setae KM-6054

Genome GCF_000269985.1 (Actinomycetota); 1 of 37 orthologous groups present.

- YopM, Type III secretion system effector YopM, contains leucine-rich repeats (COG4886): KSE_RS06640 (WP_033260126.1, 235 aa)
Not found in this genome: FlgN (COG3418), MltE (COG0741), LcrH (COG6021), LcrQ (COG6030), SctA (COG6009), SctB (COG6010), SctD (COG6011), SctE (COG5613), SctF (COG6012), SctG (COG3126), SctI (COG6013), SctJ (COG4669), SctK (COG6014), SctL (COG1317), SctN (COG1157), SctO (COG6015), SctP (COG6016), SctQ (COG1886), SctR (COG4790), SctS (COG4794), SctT (COG4791), SctU (COG4792), SctV (COG4789), SctW (COG6017), SycN (COG6023), TyeA (COG6024), YlqH (COG2257), YopE (COG6025), YopH (COG5599), YopP (COG6026), YopR (COG6028), YopT (COG6029), YscB (COG6020), YscE (COG6019), YscG (COG6018), YscX (COG6022)
